4 hydroxyphenylacetate catabolism in Roseomonas gilardii U14 5
Subsystem of EMBL GEMs Roseomonas gilardii U14 5, a genome-scale metabolic model of Roseomonas gilardii U14 5. It holds 6 reactions and 6 genes.
The model file names no subsystems; reactions are grouped by the subsystem or pathway that their identifiers have in BiGG, VMH, KEGG or MetaCyc, so a group may be only a fragment of its pathway.

1. 4 hydroxyphenylacetate 3 monooxygenase nadh, EC 1.14.14.9
   H+ + NADH + O2 + 4-Hydroxyphenylacetate → H2O + NAD+ + 3-4-Dihydroxyphenylacetate  (cytosol)
   Genes: WP_075800488.1

2. 3 4 dihydroxyphenylacetate 2 3 dioxygenase, EC 1.13.11.15
   O2 + 3-4-Dihydroxyphenylacetate → H+ + 2-Hydroxy-5-carboxymethylmuconate-Semialdehyde  (cytosol)
   Genes: WP_075798351.1

3. 4 carboxy 2 hydroxymuconate 6 semialdehyde dehydrogenase, EC 1.2.1.60
   H2O + NAD+ + 2-Hydroxy-5-carboxymethylmuconate-Semialdehyde → 2 H+ + NADH + 5-Carboxymethyl-2-hydroxymuconate  (cytosol)
   Genes: WP_075799607.1

4. 5 carboxy 2 oxohept 3 enedioate decarboxylation
   H+ + 5-Carboxy-2-oxohept-3-enedioate → CO2 + 2-Hydroxyhepta-2-4-dienedioate  (cytosol)
   Genes: WP_075799184.1 or WP_075800721.1

5. 2hh24dd hydratase
   H2O + 2-Hydroxyhepta-2-4-dienedioate → 4-Hydroxy-2-ketopimelate  (cytosol)

6. 4h2kpi Lyase, EC 4.1.2.52
   4-Hydroxy-2-ketopimelate → Pyruvate + Succinic semialdehyde  (cytosol)
   Genes: WP_075798587.1